L-leucine degradation I in Chlorella ohadii
Subsystem of Chlorella Ohadii GEM (fayazsoleymani/c_ohadii_GEM), a genome-scale metabolic model of Chlorella ohadii. It holds 3 reactions and 5 genes.
The model file names no subsystems; reactions are grouped by the subsystem or pathway that their identifiers have in BiGG, VMH, KEGG or MetaCyc, so a group may be only a fragment of its pathway.

- 3-methylcrotonyl-CoA + ATP + hydrogencarbonate → ADP + H+ + 3-methylglutaconyl-CoA + phosphate in the mitochondrion. 3-methylcrotonyl-CoA carboxylase (EC 6.4.1.4), encoded by KAI7836482.1 and KAI7837604.1. KEGG R04138.
- (S)-3-hydroxy-3-methylglutaryl-CoA [endoplasmicReticulum] + 5.73745e-05 prot_KAI7841086.1 [0] → acetoacetate [endoplasmicReticulum] + acetyl-CoA [endoplasmicReticulum]. hydroxymethylglutaryl-CoA lyase (EC 4.1.3.4), encoded by KAI7844544.1. KEGG R01360.
- L-glutamate + 4-methyl-2-oxopentanoate → L-leucine + 2-oxoglutarate in the mitochondrion. L-leucine:2-oxoglutarate aminotransferase;leucine aminotransferase;leucine transaminase_mitochondrion (EC 2.6.1.6, 2.6.1.42), encoded by KAI7837354.1 or KAI7843526.1. KEGG R01090.

Genes: KAI7836482.1, KAI7837604.1, KAI7844544.1, KAI7837354.1, KAI7843526.1